Biotin biosynthesis in Amygdalobacter nucleatus

Class: Cofactor biosynthesis. Proteins placed by automatic annotation (unreviewed entries).

Member: 8-amino-7-oxononanoate synthase (EC 2.3.1.47). Genes: HMPREF1872_01344 (A0A133Y748)
  6-carboxyhexanoyl-[ACP] + L-alanine + H(+) = (8S)-8-amino-7-oxononanoate + holo-[ACP] + CO2 [RHEA:42288]
